Os02g0650500
Organism: Oryza sativa Japonica Group

Ligands in cell-cell communication lists:
BGLU10 (Beta-glucosidase 10): listed by PlantPhoneDB; from orthologs
BGLU11 (Beta-glucosidase 11): listed by PlantPhoneDB; from orthologs
BGLU12 (Beta-glucosidase 12): listed by PlantPhoneDB; from orthologs
BGLU13 (Beta-glucosidase 13): listed by PlantPhoneDB; from orthologs
BGLU24 (Beta-glucosidase 24): listed by PlantPhoneDB; from orthologs